A KEGG organism pathway
Organism: Thermotomaculum hydrothermale (Prokaryotes > Bacteria > Acidobacteriota > Thermotomaculum)
Genes are placed on KEGG's reference pathway by orthology. The organism may not use every step.

Reactions
* UDP-glucose <=> UDP-glucuronate. UDP-glucose + H2O + 2 NAD+ <=> UDP-glucuronate + 2 NADH + 2 H+ (R00286, EC 1.1.1.22). Catalysed by UDPglucose 6-dehydrogenase: ugd (TTHT_2204).
* D-Glucose 1-phosphate => UDP-glucose. UTP + D-Glucose 1-phosphate <=> Diphosphate + UDP-glucose (R00289, EC 2.7.7.9). Catalysed by UTP--glucose-1-phosphate uridylyltransferase: galU (TTHT_0366).
* D-Ribulose 5-phosphate <=> D-Xylulose 5-phosphate (R01529, EC 5.1.3.1). Catalysed by ribulose-phosphate 3-epimerase: rpe (TTHT_1697).
* D-Ribulose 1-phosphate <=> Glycerone phosphate + Glycolaldehyde (R12696, EC 4.1.2.17). Catalysed by L-fuculose-phosphate aldolase: fucA (TTHT_1372).

This pathway is Pentose and glucuronate interconversions - Thermotomaculum hydrothermale.
KEGG pathway thyd00040
Class: Metabolism > Carbohydrate metabolism
